# RNA processing > RNA modification > pseudouridylation > tRNA pseudouridine synthase (TruD)

Organism: Quercus lobata
Source: MapMan bin assignment (PLAZA 5.0)

Genes assigned to this bin (1):
- QL03p024871

Identifier: 16.5.3.3
Parent bin: RNA processing > RNA modification > pseudouridylation
